Organism: Solanum lycopersicum
Source: TomatoCyc table of 20230103 (computationally predicted pathway/genome database)

Reactions in order:
1. umbelliferone + prenyl diphosphate => demethylsuberosin + diphosphate (EC 2.5.1.-)
   no enzyme is linked to this step in the database
   follows step 5
2. demethylsuberosin + dioxygen + NADPH => (+)-marmesin + NADP+ + H2O (EC 1.14.14.66)
   no enzyme is linked to this step in the database
3. (+)-marmesin + NADPH + dioxygen => psoralen + NADP+ + acetone + H2O (EC 1.14.14.141)
   enzyme: psoralen synthase, encoded by Solyc03g026373.1, Solyc03g111880.3, Solyc03g111920.2, Solyc03g111930.5, Solyc03g111940.2, Solyc03g111950.3, Solyc03g111970.4, Solyc03g111990.5, Solyc03g111993.1, Solyc03g112013.1
4. psoralen + NADPH + H2O => bergaptol + NADP+
   no enzyme is linked to this step in the database
5. bergaptol + S-adenosyl-L-methionine => bergapten + S-adenosyl-L-homocysteine (EC 2.1.1.69)
   no enzyme is linked to this step in the database

Genes (10): Solyc03g026373, Solyc03g111880, Solyc03g111920, Solyc03g111930, Solyc03g111940, Solyc03g111950, Solyc03g111970, Solyc03g111990, Solyc03g111993, Solyc03g112013

The pathway described above is: linear furanocoumarin biosynthesis

Identifier: PWY-5365
Pathway class: Coumarins Biosynthesis
Expected taxonomic range: Magnoliophyta
Evidence in the reference record: computational

Summary (from the reference record of this pathway):
Linear furanocoumarin biosynthesis is stimulated by fungal elicitors [PMID 6682038, 8062387] and stresses, such as wounding or acid fog, and serve to reinforce the cell wall. Biosynthesis of bergapten is the last fully elucidated step in this biosynthetic pathway. Further hydoxylated and methyl ester forms are known to be produced through a series of as yet unidentified reactions.
